Pathway: RNA polymerase - Burkholderia aenigmatica
KEGG pathway baen03020
Organism: Burkholderia aenigmatica (Prokaryotes > Bacteria > Betaproteobacteria > Burkholderia)
Genes are placed on KEGG's reference pathway by orthology. The organism may not use every step.
Class: Genetic Information Processing > Transcription

[Genes]
rpoB (L3V59_01405): DNA-directed RNA polymerase subunit beta [K03043; EC 2.7.7.6]
rpoC (L3V59_01410): DNA-directed RNA polymerase subunit beta' [K03046; EC 2.7.7.6]
rpoA (L3V59_01575): DNA-directed RNA polymerase subunit alpha [K03040; EC 2.7.7.6]
rpoZ (L3V59_04920): DNA-directed RNA polymerase subunit omega [K03060; EC 2.7.7.6]
